Organism: Gloeothece citriformis PCC 7424. Proteins placed by automatic annotation (unreviewed entries).

Sub-pathway: CDP-diacylglycerol from sn-glycerol 3-phosphate
Step 3 of 3: phosphatidate cytidylyltransferase (EC 2.7.7.41). Genes: PCC7424_3431 (B7KFB0)
  a 1,2-diacyl-sn-glycero-3-phosphate + CTP + H(+) = a CDP-1,2-diacyl-sn-glycerol + diphosphate [RHEA:16229]

Pathway: CDP-diacylglycerol biosynthesis (phospholipid metabolism) in Gloeothece citriformis PCC 7424.
